Pathway: Sulfur relay system - Streptomyces phaeolivaceus
KEGG pathway sphv04122
Organism: Streptomyces phaeolivaceus (Prokaryotes > Bacteria > Actinomycetota > Streptomyces)
Derived from the reference map by orthology, which does not show that the pathway is active here.
Class: Genetic Information Processing > Folding, sorting and degradation

[Interactions and regulation (reference wiring, genes placed by orthology)]
  F9278_11130 [iscS]/F9278_34795 [iscS] activates F9278_03035 [TST] group (F9278_03035 [TST], F9278_21965 [TST], F9278_36890 [TST], F9278_44635 [TST]).
  F9278_17460 [moaD]/F9278_21400 [moaD]/F9278_21985 [moaD] binds moeZ.
  F9278_17460 [moaD]/F9278_21400 [moaD]/F9278_21985 [moaD] activates F9278_33090 [MOCS2B].
  F9278_11130 [iscS]/F9278_34795 [iscS] activates moeZ.

[Genes]
  F9278_11130: aminotransferase class V-fold PLP-dependent enzyme [K04487; EC 2.8.1.7]
  F9278_34795: cysteine desulfurase [K04487; EC 2.8.1.7]
  F9278_03035: sulfurtransferase [K01011; EC 2.8.1.1, 2.8.1.2]
  F9278_21965: sulfurtransferase [K01011; EC 2.8.1.1, 2.8.1.2]
  F9278_36890: sulfurtransferase [K01011; EC 2.8.1.1, 2.8.1.2]
  F9278_44635: rhodanese family protein [K01011; EC 2.8.1.1, 2.8.1.2]
  mnmA (F9278_34820): tRNA 2-thiouridine(34) synthase MnmA [K00566; EC 2.8.1.13]
  F9278_33090: molybdenum cofactor biosynthesis protein MoaE [K03635; EC 2.8.1.12]
  moaA (F9278_09025): GTP 3',8-cyclase MoaA [K03639; EC 4.1.99.22]
  F9278_17460: MoaD/ThiS family protein [K03636]
  F9278_21400: MoaD/ThiS family protein [K03636]
  F9278_21985: MoaD/ThiS family protein [K03636]
  moeZ (F9278_32970): adenylyltransferase/sulfurtransferase MoeZ [K21147; EC 2.7.7.80, 2.7.7.-, 2.8.1.11, 2.8.1.-]
  moaC (F9278_19550): cyclic pyranopterin monophosphate synthase MoaC [K03637; EC 4.6.1.17]
  thiS (F9278_10860): sulfur carrier protein ThiS [K03154]
  F9278_17455: cysteine synthase [K21148; EC 2.5.1.113]
  F9278_17475: M67 family metallopeptidase [K21140; EC 3.13.1.6]
